Cell division > DNA replication > preinitiation
Arabidopsis thaliana, MapMan bin assignment (MapMan store resource 532)

Identifier: 13.1.1
Parent bin: Cell division > DNA replication
Child terms with annotated genes: Cell division > DNA replication > preinitiation > origin recognition complex (7); Cell division > DNA replication > preinitiation > MCM replicative DNA helicase complex (8); Cell division > DNA replication > preinitiation > helicase auxiliary factor (CDT1) (2); Cell division > DNA replication > preinitiation > helicase loading factor (CDC6) (2); Cell division > DNA replication > preinitiation > DNA topoisomerase (TOP1) (2); Cell division > DNA replication > preinitiation > DNA topoisomerase (TOP2) (1); Cell division > DNA replication > preinitiation > chromatin stabilizing factor (TSK) (1)

Cell division > DNA replication > preinitiation > origin recognition complex (7):
- ORC2 (origin recognition complex second largest subunit 2)
- ORC5 (origin recognition complex protein 5)
- ORC4 (origin recognition complex subunit 4)
- ORC1A (origin recognition complex 1)
- ORC1B (origin of replication complex 1B)
- ORC6 (origin recognition complex protein 6)
- ORC3 (origin recognition complex subunit 3)

Cell division > DNA replication > preinitiation > MCM replicative DNA helicase complex (8):
EDA35, ETG1, MCM2, MCM3, MCM4, MCM5, MCM6, PRL

Cell division > DNA replication > preinitiation > helicase auxiliary factor (CDT1) (2):
CDT1A, CDT1B

Cell division > DNA replication > preinitiation > helicase loading factor (CDC6) (2):
- AT1G07270 (Cell division control, Cdc6)
- CDC6 (cell division control 6)

Cell division > DNA replication > preinitiation > DNA topoisomerase (TOP1) (2):
TOP1ALPHA TOP1BETA

Cell division > DNA replication > preinitiation > DNA topoisomerase (TOP2) (1):
TOPII

Cell division > DNA replication > preinitiation > chromatin stabilizing factor (TSK) (1):
- TSK (tetratricopeptide repeat (TPR)-containing protein)
